Organism: Romboutsia ilealis. Proteins placed by automatic annotation (unreviewed entries).

Sub-pathway: dimethylallyl diphosphate from (2E)-4-hydroxy-3-methylbutenyl diphosphate
Step 1 of 1: 4-hydroxy-3-methylbut-2-enyl diphosphate reductase (EC 1.17.7.4). Genes: ispH (CRIB_1228, A0A1V1I0T8)
  dimethylallyl diphosphate + 2 oxidized [2Fe-2S]-[ferredoxin] + H2O = (2E)-4-hydroxy-3-methylbut-2-enyl diphosphate + 2 reduced [2Fe-2S]-[ferredoxin] + 2 H(+) [RHEA:24825]
  isopentenyl diphosphate + 2 oxidized [2Fe-2S]-[ferredoxin] + H2O = (2E)-4-hydroxy-3-methylbut-2-enyl diphosphate + 2 reduced [2Fe-2S]-[ferredoxin] + 2 H(+) [RHEA:24488]

Pathway: dimethylallyl diphosphate biosynthesis (isoprenoid biosynthesis) in Romboutsia ilealis.
